# Chlorocyclohexane and chlorobenzene degradation - Sediminicola sp. YIK13
KEGG pathway syi00361
Organism: Sediminicola sp. YIK13 (Prokaryotes > Bacteria > Bacteroidota > Sediminicola)
Derived from the reference map by orthology, which does not show that the pathway is active here.
Class: Metabolism > Xenobiotics biodegradation and metabolism

Reactions:
- 2,5-Dichloro-carboxymethylenebut-2-en-4-olide => 2,5-Dichloro-4-oxohex-2-enedioate. 2,5-Dichloro-carboxymethylenebut-2-en-4-olide + H2O <=> 2,5-Dichloro-4-oxohex-2-enedioate (R06835, EC 3.1.1.45). Catalysed by carboxymethylenebutenolidase: SB49_10230.
- Chloroacetic acid => Glycolate. Chloroacetic acid + H2O <=> Glycolate + Hydrochloric acid (R05287, EC 3.8.1.2). Catalysed by 2-haloacid dehalogenase: SB49_04140.
- cis-2-Chloro-4-carboxymethylenebut-2-en-1,4-olide => 2-Chloromaleylacetate. cis-2-Chloro-4-carboxymethylenebut-2-en-1,4-olide + H2O <=> 2-Chloromaleylacetate (R05511, EC 3.1.1.45). Catalysed by carboxymethylenebutenolidase: SB49_10230.
- trans-4-Carboxymethylenebut-2-en-4-olide => 2-Maleylacetate. trans-4-Carboxymethylenebut-2-en-4-olide + H2O <=> 2-Maleylacetate (R06838, EC 3.1.1.45). Catalysed by carboxymethylenebutenolidase: SB49_10230.
- cis-4-Carboxymethylenebut-2-en-4-olide => 2-Maleylacetate. cis-4-Carboxymethylenebut-2-en-4-olide + H2O <=> 2-Maleylacetate (R03893, EC 3.1.1.45). Catalysed by carboxymethylenebutenolidase: SB49_10230.
- Protoanemonin => cis-Acetylacrylate. Protoanemonin + H2O <=> cis-Acetylacrylate (R05510, EC 3.1.1.45). Catalysed by carboxymethylenebutenolidase: SB49_10230.
- 2,3,5-Trichlorodienelactone => 2,3,5-Trichloromaleylacetate. 2,3,5-Trichlorodienelactone + H2O <=> 2,3,5-Trichloromaleylacetate (R09136, EC 3.1.1.45). Catalysed by carboxymethylenebutenolidase: SB49_10230.
